Insect hormone biosynthesis - Diachasma alloeum
KEGG pathway dam00981
Organism: Diachasma alloeum (Eukaryotes > Animals > Insects > Hymenoptera)
The steps and any description are KEGG's general ones. This genome's genes are matched to them by orthology.
Class: Metabolism > Metabolism of terpenoids and polyketides

Juvenile hormone biosynthesis, insects, farnesyl-PP => juvenile hormone III (module M01047, complete in this genome)
1) trans,trans-Farnesyl diphosphate => (2E,6E)-Farnesol. trans,trans-Farnesyl diphosphate + 2 H2O <=> (2E,6E)-Farnesol + 2 Orthophosphate (R08144, EC 3.1.3.-). Catalysed by farnesyl diphosphate phosphatase: 107035706.
2) (2E,6E)-Farnesol => 2-trans,6-trans-Farnesal. (2E,6E)-Farnesol + NADP+ <=> 2-trans,6-trans-Farnesal + NADPH + H+ (R03264, EC 1.1.1.216). Catalysed by NADP+-dependent farnesol dehydrogenase: 107035813, 107043923, 107045052, 107045053, 107039443, 107039475.
3) 2-trans,6-trans-Farnesal => Farnesoic acid. 2-trans,6-trans-Farnesal + NAD+ + H2O <=> Farnesoic acid + NADH + H+ (R08146, EC 1.2.1.3). Catalysed by aldehyde dehydrogenase (NAD+): 107036768, 107036769, Aldh (107037815).
4) Farnesoic acid => Methyl farnesoate. Farnesoic acid + S-Adenosyl-L-methionine <=> Methyl farnesoate + S-Adenosyl-L-homocysteine (R08147, EC 2.1.1.325). Catalysed by juvenile hormone-III synthase: 107041842, 107048436, 107040183, 107040192, 107040171, 114841320.
5) Methyl farnesoate => Juvenile hormone III. Methyl farnesoate + [Reduced NADPH---hemoprotein reductase] + Oxygen <=> Juvenile hormone III + [Oxidized NADPH---hemoprotein reductase] + H2O (R08148, EC 1.14.14.127). Catalysed by methyl farnesoate epoxidase / farnesoate epoxidase: 107046687, 107039388.
6) From the product of step 3: Farnesoic acid => Juvenile hormone III acid. Farnesoic acid + [Reduced NADPH---hemoprotein reductase] + Oxygen <=> Juvenile hormone III acid + [Oxidized NADPH---hemoprotein reductase] + H2O (R10925, EC 1.14.14.128). Catalysed by methyl farnesoate epoxidase / farnesoate epoxidase: 107046687, 107039388.
7) Juvenile hormone III acid => Juvenile hormone III. Juvenile hormone III acid + S-Adenosyl-L-methionine <=> Juvenile hormone III + S-Adenosyl-L-homocysteine (R08151, EC 2.1.1.325). Catalysed by juvenile hormone-III synthase: 107041842, 107048436, 107040183, 107040192, 107040171, 114841320.

Molting hormone biosynthesis, insects, 2,22,25-trideoxyecdysone => ecdysone => 20-hydroxyecdysone (module M01013, complete in this genome)
1) 2,22,25-Trideoxyecdysone <=> 2,22-Dideoxyecdysone (R08133, EC 1.14.-.-). Catalysed by ecdysteroid 25-hydroxylase: phtm (107047843).
2) 2,22-Dideoxyecdysone => 2-Deoxyecdysone. 2,22-Dideoxyecdysone + Oxygen + 2 Reduced adrenal ferredoxin + 2 H+ <=> 2-Deoxyecdysone + 2 Oxidized adrenal ferredoxin + H2O (R08134, EC 1.14.15.44). Catalysed by 3-dehydro-2,22-dideoxyecdysone 22-hydroxylase: dib (107040638).
3) 2-Deoxyecdysone <=> Ecdysone (R08135, EC 1.14.-.-). Catalysed by ecdysteroid 2-hydroxylase: sad (107036651).
4) Ecdysone => 20-Hydroxyecdysone. Ecdysone + Reduced acceptor + Oxygen <=> 20-Hydroxyecdysone + Acceptor + H2O (R02374, EC 1.14.99.22). Catalysed by ecdysone 20-monooxygenase: shd (107037813).

Further reactions
- Juvenile hormone III => Juvenile hormone III acid. Juvenile hormone III + H2O <=> Juvenile hormone III acid + Methanol (R08149, EC 3.1.1.59). Catalysed by juvenile-hormone esterase: 107036668, 107044435, 107037809, 107037811, 107037825, 107041165.
- Juvenile hormone III acid => (10S)-Juvenile hormone III acid diol. Juvenile hormone III acid + H2O <=> (10S)-Juvenile hormone III acid diol (R08152). Catalysed by juvenile hormone epoxide hydrolase: 107047412, 107047418.
- Juvenile hormone III => (10S)-Juvenile hormone III diol. Juvenile hormone III + H2O <=> (10S)-Juvenile hormone III diol (R08153). Catalysed by juvenile hormone epoxide hydrolase: 107047412, 107047418.
- (10S)-Juvenile hormone III diol => (10S)-Juvenile hormone III acid diol. (10S)-Juvenile hormone III diol + H2O <=> (10S)-Juvenile hormone III acid diol + Methanol (R08150, EC 3.1.1.59). Catalysed by juvenile-hormone esterase: 107036668, 107044435, 107037809, 107037811, 107037825, 107041165.
- 20-Hydroxyecdysone <=> 20,26-Dihydroxyecdysone (R08143, EC 1.14.-.-). Catalysed by 26-hydroxylase: Cyp18a1 (107042057).
- Cholesterol => 7-Dehydrocholesterol. Cholesterol + Oxygen + NADH + H+ <=> 7-Dehydrocholesterol + NAD+ + 2 H2O (R11007, EC 1.14.19.21). Catalysed by cholesterol 7-desaturase: nvd (107037320).
- 7-Dehydrocholesterol <=> 14alpha-Hydroxy-5beta-cholest-7-ene-3,6-dione (R08132). Catalysed by cytochrome P450 family 307 subfamily A: 107037035, 107037159.
- 14alpha-Hydroxy-5beta-cholest-7-ene-3,6-dione <=> 2,22-Dideoxy-3-dehydroecdysone (R08136, EC 1.14.-.-). Catalysed by ecdysteroid 25-hydroxylase: phtm.
- 2,22-Dideoxy-3-dehydroecdysone => 3-Dehydro-2-deoxyecdysone. 2,22-Dideoxy-3-dehydroecdysone + Oxygen + 2 Reduced adrenal ferredoxin + 2 H+ <=> 3-Dehydro-2-deoxyecdysone + 2 Oxidized adrenal ferredoxin + H2O (R08138, EC 1.14.15.44). Catalysed by 3-dehydro-2,22-dideoxyecdysone 22-hydroxylase: dib.
- 3-Dehydro-2-deoxyecdysone <=> 3-Dehydroecdysone (R08139, EC 1.14.-.-). Catalysed by ecdysteroid 2-hydroxylase: sad.
- Cholesterol => 7-Dehydrocholesterol. Cholesterol + Oxygen + NADPH + H+ <=> 7-Dehydrocholesterol + NADP+ + 2 H2O (R11008, EC 1.14.19.21). Catalysed by cholesterol 7-desaturase: nvd.

Modules complete in this genome
- Molting hormone biosynthesis, insects, 2,22,25-trideoxyecdysone => ecdysone => 20-hydroxyecdysone (M01013)
- Juvenile hormone biosynthesis, insects, farnesyl-PP => juvenile hormone III (M01047)
